A KEGG organism pathway
Organism: Marinivivus vitaminiproducens (Prokaryotes > Bacteria > Alphaproteobacteria > Marinivivus)
Projected from a reference pathway through KEGG orthologs, so not all of it need apply to this organism.
Only part of this genome's gene assignments is listed here.

Genes
ffs (P4R82_07155): signal recognition particle 4.5S RNA [K01983]
secG (P4R82_12805): preprotein translocase subunit SecG [K03075]

This pathway is Protein export - Marinivivus vitaminiproducens.
KEGG pathway mvp03060
Class: Genetic Information Processing > Folding, sorting and degradation

The protein export is the active transport of proteins from the cytoplasm to the exterior of the cell, or to the periplasmic compartment in Gram-negative bacteria. The sec dependent pathway is the general protein export system that transports newly synthesized proteins into or across the cell membrane. The translocation channel is formed from a conserved trimeric membrane protein complex, called the Sec61/SecY complex. The twin-arginine translocation (Tat) pathway is another protein transport system that transports folded proteins in bacteria, archaea, and chloroplasts. Many Tat systems comprise three functionally different membrane proteins, TatA, TatB, and TatC, but TatA and TatE seem to have overlapping functions, with TatA having by far the more important role.
